Path2Models BMID000000141993: Bisphenol degradation
Organism: Rhodococcus opacus (strain B4)
7 reactions and 5 genes.
The model assigns no subsystems; reactions are grouped by the KEGG pathway of their KEGG reaction, so a group may be only a fragment of its pathway. Arrows are two-way because the pipeline did not curate directions.

1. (4-hydroxyphenyl)ethan-1-one,NADPH:oxygen oxidoreductase (ester-forming), EC 1.14.13.84
   H2O + 4-hydroxyphenyl acetate + NADP(+) <-> H(+) + 4'-hydroxyacetophenone + dioxygen + NADPH  (intracellular)
   Genes: ROP_25260

2. R06884, EC 1.14.13.-
   H2O + 2,2-bis(4-hydroxyphenyl)-1-propanol + NAD(+) <-> H(+) + NADH(2-) + bisphenol A + dioxygen  (intracellular)
   Genes: ROP_49760

3. R06883, EC 1.14.-.-
   H2O + 1,2-bis(4-hydroxyphenyl)propan-2-ol + NAD(+) <-> H(+) + NADH(2-) + bisphenol A + dioxygen  (intracellular)
   Genes: ROP_29260 or ROP_47680 or ROP_57840

4. R06888, EC 1.14.-.-
   H2O + 2,3-Bis(4-hydroxyphenyl)-1,2-propanediol + NAD(+) <-> H(+) + NADH(2-) + 2,2-bis(4-hydroxyphenyl)-1-propanol + dioxygen  (intracellular)
   Genes: ROP_29260 or ROP_47680 or ROP_57840

5. R06890, EC 1.14.13.-
   H2O + NADP(+) + 4-(1-hydroxyethyl)phenol <-> H(+) + dioxygen + NADPH + 4-ethylphenol  (intracellular)
   Genes: ROP_49760

6. R09102, EC 1.14.-.-
   Bis(4-hydroxyphenyl)methane <-> Bis(4-hydroxyphenyl)methanol  (intracellular)
   Genes: ROP_29260 or ROP_47680 or ROP_57840

7. R09104, EC 1.14.-.-
   4,4'-Dihydroxybenzophenone <-> 4-Hydroxyphenyl-4-hydroxybenzoate  (intracellular)
   Genes: ROP_29260 or ROP_47680 or ROP_57840

Genes: ROP_25260, ROP_49760, ROP_29260, ROP_47680, ROP_57840